A KEGG organism pathway
Organism: Microbispora hainanensis (Prokaryotes > Bacteria > Actinomycetota > Microbispora)
The steps and any description are KEGG's general ones. This genome's genes are matched to them by orthology.

Genes:
OHB01_00015: 16S ribosomal RNA [K01977]
OHB01_03895: 16S ribosomal RNA [K01977]
OHB01_06705: 16S ribosomal RNA [K01977]
OHB01_20885: 16S ribosomal RNA [K01977]
OHB01_34910: 16S ribosomal RNA [K01977]
OHB01_06700: 23S ribosomal RNA [K01980]
rrf (OHB01_00005): 5S ribosomal RNA [K01985]
rrf (OHB01_03885): 5S ribosomal RNA [K01985]
rrf (OHB01_06695): 5S ribosomal RNA [K01985]
rrf (OHB01_20895): 5S ribosomal RNA [K01985]
rrf (OHB01_34900): 5S ribosomal RNA [K01985]
rpsA (OHB01_24810): 30S ribosomal protein S1 [K02945]
rpsB (OHB01_20605): 30S ribosomal protein S2 [K02967]
rpsC (OHB01_16005): 30S ribosomal protein S3 [K02982]
rpsD (OHB01_16115): 30S ribosomal protein S4 [K02986]
rpsD (OHB01_24325): 30S ribosomal protein S4 [K02986]
rpsE (OHB01_16060): 30S ribosomal protein S5 [K02988]
rpsF (OHB01_09780): 30S ribosomal protein S6 [K02990]
rpsG (OHB01_15955): 30S ribosomal protein S7 [K02992]
rpsH (OHB01_16045): 30S ribosomal protein S8 [K02994]
rpsI (OHB01_16155): 30S ribosomal protein S9 [K02996]
rpsJ (OHB01_15970): 30S ribosomal protein S10 [K02946]
rpsK (OHB01_16110): 30S ribosomal protein S11 [K02948]
rpsL (OHB01_15950): 30S ribosomal protein S12 [K02950]
rpsM (OHB01_16105): 30S ribosomal protein S13 [K02952]
rpsN (OHB01_10220): 30S ribosomal protein S14 [K02954]
OHB01_16040: type Z 30S ribosomal protein S14 [K02954]
rpsO (OHB01_21305): 30S ribosomal protein S15 [K02956]
rpsP (OHB01_20530): 30S ribosomal protein S16 [K02959]
rpsQ (OHB01_16020): 30S ribosomal protein S17 [K02961]
rpsR (OHB01_09770): 30S ribosomal protein S18 [K02963]
rpsR (OHB01_10245): 30S ribosomal protein S18 [K02963]
rpsS (OHB01_15995): 30S ribosomal protein S19 [K02965]
rpsT (OHB01_22045): 30S ribosomal protein S20 [K02968]
rplA (OHB01_15910): 50S ribosomal protein L1 [K02863]
rplB (OHB01_15990): 50S ribosomal protein L2 [K02886]
rplC (OHB01_15975): 50S ribosomal protein L3 [K02906]
rplD (OHB01_15980): 50S ribosomal protein L4 [K02926]
rplE (OHB01_16035): 50S ribosomal protein L5 [K02931]
rplF (OHB01_16050): 50S ribosomal protein L6 [K02933]
rplI (OHB01_09765): 50S ribosomal protein L9 [K02939]
rplJ (OHB01_15920): 50S ribosomal protein L10 [K02864]
rplK (OHB01_15905): 50S ribosomal protein L11 [K02867]
rplL (OHB01_15925): 50S ribosomal protein L7/L12 [K02935]
OHB01_29115: ribosomal protein L7/L12 [K02935]
rplM (OHB01_16150): 50S ribosomal protein L13 [K02871]
rplN (OHB01_16025): 50S ribosomal protein L14 [K02874]
rplO (OHB01_16070): 50S ribosomal protein L15 [K02876]
rplP (OHB01_16010): 50S ribosomal protein L16 [K02878]
rplQ (OHB01_16125): 50S ribosomal protein L17 [K02879]
rplR (OHB01_16055): 50S ribosomal protein L18 [K02881]
rplS (OHB01_20550): 50S ribosomal protein L19 [K02884]
rplT (OHB01_35010): 50S ribosomal protein L20 [K02887]
rplU (OHB01_39820): 50S ribosomal protein L21 [K02888]
rplV (OHB01_16000): 50S ribosomal protein L22 [K02890]
rplW (OHB01_15985): 50S ribosomal protein L23 [K02892]
rplX (OHB01_16030): 50S ribosomal protein L24 [K02895]
OHB01_05385: 50S ribosomal protein L25/general stress protein Ctc [K02897]
rpmA (OHB01_39815): 50S ribosomal protein L27 [K02899]
rpmB (OHB01_02625): 50S ribosomal protein L28 [K02902]
rpmB (OHB01_10225): 50S ribosomal protein L28 [K02902]
rpmC (OHB01_16015): 50S ribosomal protein L29 [K02904]
rpmD (OHB01_16065): 50S ribosomal protein L30 [K02907]
OHB01_10230: type B 50S ribosomal protein L31 [K02909]
rpmE (OHB01_19835): 50S ribosomal protein L31 [K02909]
rpmF (OHB01_02595): 50S ribosomal protein L32 [K02911]
rpmF (OHB01_10215): 50S ribosomal protein L32 [K02911]
rpmG (OHB01_10235): 50S ribosomal protein L33 [K02913]
rpmG (OHB01_14525): 50S ribosomal protein L33 [K02913]
rpmH (OHB01_09940): 50S ribosomal protein L34 [K02914]
rpmI (OHB01_35015): 50S ribosomal protein L35 [K02916]
rpmJ (OHB01_16100): 50S ribosomal protein L36 [K02919]

The pathway described above: Ribosome - Microbispora hainanensis
KEGG pathway mhai03010
Class: Genetic Information Processing > Translation
